# MAPK signaling pathway - fly - Battus philenor (pipe-vine swallowtail)
KEGG pathway bphi04013
Organism: Battus philenor (pipe-vine swallowtail) (Eukaryotes > Animals > Insects > Lepidoptera)
Projected from a reference pathway through KEGG orthologs, so not all of it need apply to this organism.
Class: Environmental Information Processing > Signal transduction

Interactions and regulation (reference wiring, genes placed by orthology)
  Key: -> activation, -| inhibition, => induced expression, =| repressed expression, --- binding, -+- dissociation, ..> indirect effect, -/- lost interaction, ... state change.
  vn -> Egfr
  Egfr -> Shc; dos
  Shc -> Sos
  Sos -> Ras85D
  Ras85D -> raf
  raf --- 14-3-3zeta
  raf phosphorylates Dsor1
  Dsor1 phosphorylates rl
  rl -| cic; Gro/137923313 [GRO]; aop (phosphorylation)
  rl phosphorylates pnt
  pnt => pros
  Gro/137923313 [GRO] =| 137920314 [NR2E1]; hkb
  cic =| 137920314 [NR2E1]; hkb
  aop =| pros; 137918808 [LZ]
  137918808 [LZ] => pros
  Noki -| Egfr
  torso -> Shc; dos; csw/137918494 [PTPN11]
  csw/137918494 [PTPN11] -> drk; dos
  drk -> dos; Sos
  vap -| Ras85D
  137921457 [KRN] -> Egfr
  sev -> drk; dos; csw/137918494 [PTPN11]
  sty -| drk
  sty -> RasGAP1
  RasGAP1 -| Ras85D
  mts dephosphorylates ksr and raf
  ksr --- 14-3-3zeta
  PTP-ER -| rl (dephosphorylation)
  msk -> rl
  edl -| pnt; aop
  emb -| aop
  137919374 [SIAH1]/137930303 [SIAH1] --- ebi
  137919374 [SIAH1]/137930303 [SIAH1] -> eff
  eff -| 137929946 [TTK] (ubiquitination)
  137929946 [TTK] =| 137918808 [LZ]
  Src42A phosphorylates Dok
  Dok -> Shark
  Shark ..> msn
  msn phosphorylates slpr and Tak1
  msn --- 137928817 [TRAF6]
  137928817 [TRAF6] --- Tak1
  Tak1 phosphorylates hep and Mkk4
  Mkk4 phosphorylates bsk
  bsk phosphorylates Jra
  bsk -| aop (phosphorylation)
  aop =| dpp; chic
  Jra --- kay
  hep phosphorylates bsk
  slpr phosphorylates hep
  Src64B phosphorylates Dok
  Btk29A phosphorylates Dok
  peb -| the complex of Jra + kay
  the complex of Jra + kay => dpp; chic
  raw -| the complex of Jra + kay
  wgn -> 137928817 [TRAF6]
  Mtl/RhoL/137932515 [RAC1] -> msn; slpr
  alph -| slpr; Tak1 (dephosphorylation)
  Cka --- bsk; hep; Jra; kay
  CYLD -> 137928817 [TRAF6]
  Tab2 --- 137928817 [TRAF6]; Tak1
  Mekk1 phosphorylates lic
  lic phosphorylates P38mapk
  P38mapk phosphorylates Atf-2 and Mef2
  P38mapk => 137924038 [TBX2] (indirect effect)
  Atf-2 => Duox
  Mef2 => Sod2
  Ask1 phosphorylates lic
  Tak1 phosphorylates lic
  slpr phosphorylates lic
  dpp -> tkv
  tkv ..> P38mapk

Genes
  tsl (137923704): torso-like protein isoform X1 [K12377]
  137923798: torso-like protein [K12377]
  torso (137921639): tyrosine-protein kinase receptor torso-like [K12378; EC 2.7.10.1]
  aos (137923188): (RefSeq) protein giant-lens [K02104]
  vn (137930970): (RefSeq) protein vein [K16690]
  137921457: pro-epidermal growth factor-like [K16691]
  Egfr (137933821): (RefSeq) epidermal growth factor receptor isoform X1 [K04361; EC 2.7.10.1]
  Noki (137932721): (RefSeq) leucine-rich repeat-containing protein 24 [K20230]
  sev (137918413): (RefSeq) proto-oncogene tyrosine-protein kinase ROS [K05088; EC 2.7.10.1]
  Shc (137926809): (RefSeq) SHC-transforming protein 1 [K06279]
  drk (137932481): (RefSeq) growth factor receptor-bound protein 2 [K04364]
  dos (137920334): (RefSeq) GRB2-associated-binding protein 1 isoform X1 [K20231]
  137918494: tyrosine-protein phosphatase non-receptor type 11-like [K07293; EC 3.1.3.48]
  csw (137928751): (RefSeq) tyrosine-protein phosphatase non-receptor type 11 [K07293; EC 3.1.3.48]
  Sos (137922735): (RefSeq) protein son of sevenless [K03099]
  sty (137928864): (RefSeq) protein sprouty homolog 2 [K17383]
  Ras85D (137923152): (RefSeq) ras-like protein 1 [K07827]
  vap (137923336): (RefSeq) ras GTPase-activating protein 1 [K04352]
  RasGAP1 (137929478): (RefSeq) GTPase-activating protein [K12380]
  raf (137929393): (RefSeq) raf homolog serine/threonine-protein kinase Raf isoform X1 [K04365; EC 2.7.11.1]
  14-3-3zeta (137927108): (RefSeq) 14-3-3 protein zeta isoform X1 [K16197]
  mts (137918950): (RefSeq) serine/threonine-protein phosphatase 2A catalytic subunit beta isoform [K04382; EC 3.1.3.16]
  ave (137918876): (RefSeq) protein aveugle [K28209]
  ksr (137933350): (RefSeq) kinase suppressor of Ras 2 [K18529; EC 2.7.11.1]
  Dsor1 (137923167): (RefSeq) dual specificity mitogen-activated protein kinase kinase dSOR1 [K04368; EC 2.7.12.2]
  rl (137930656): (RefSeq) mitogen-activated protein kinase 1 [K04371; EC 2.7.11.24]
  PTP-ER (137922654): (RefSeq) uncharacterized protein PTP-ER [K20220; EC 3.1.3.48]
  msk (137918427): (RefSeq) importin-7 [K20223]
  cic (137920497): (RefSeq) uncharacterized protein cic isoform X1 [K20225]
  137920314: nuclear receptor subfamily 2 group E member 1-like [K08545]
  Gro (137923215): (RefSeq) protein groucho [K04497]
  137923313: protein groucho-like isoform X1 [K04497]
  hkb (137925969): (RefSeq) Krueppel-like factor 4 [K12379]
  pnt (137919862): (RefSeq) protein C-ets-1 isoform X1 [K02678]
  aop (137928736): (RefSeq) ets DNA-binding protein pokkuri [K03211]
  edl (137923062): (RefSeq) ets DNA-binding protein pokkuri [K20232]
  emb (137932675): (RefSeq) exportin-1 [K14290]
  137929946: protein tramtrack, beta isoform-like isoform X1 [K09237]
  137919374: uncharacterized protein isoform X1 [K04506; EC 2.3.2.27]
  137930303: E3 ubiquitin-protein ligase SIAH1A-like [K04506; EC 2.3.2.27]
  ebi (137929349): (RefSeq) F-box-like/WD repeat-containing protein TBL1XR1 [K04508]
  eff (137933093): (RefSeq) ubiquitin-conjugating enzyme E2-17 kDa [K06689; EC 2.3.2.23]
  [EC:2.3.2.23]
  137918808: protein lozenge-like isoform X1 [K20214]
  pros (137920084): (RefSeq) homeobox protein prospero [K20211]
  wgn (137928717): (RefSeq) tumor necrosis factor receptor superfamily member wengen [K16679]
  Dok (137933690): (RefSeq) docking protein 1 [K20234]
  Src42A (137921784): (RefSeq) uncharacterized protein Src42A isoform X1 [K08892; EC 2.7.10.2]
  Src64B (137919583): (RefSeq) tyrosine-protein kinase Src64B [K05704; EC 2.7.10.2]
  Btk29A (137928569): (RefSeq) tyrosine-protein kinase Btk isoform X1 [K07364; EC 2.7.10.2]
  Shark (137926467): (RefSeq) tyrosine-protein kinase Shark [K17512; EC 2.7.10.2]
  msn (137929941): (RefSeq) serine/threonine-protein kinase mig-15 isoform X1 [K08840; EC 2.7.11.1]
  Mtl (137927446): (RefSeq) ras-related C3 botulinum toxin substrate 1 [K04392]
  RhoL (137929300): (RefSeq) ras-like GTP-binding protein RhoL [K04392]
  137932515: ras-related C3 botulinum toxin substrate 2 [K04392]
  137928817: TNF receptor-associated factor 6-like isoform X1 [K03175; EC 2.3.2.27]
  CYLD (137922234): (RefSeq) ubiquitin carboxyl-terminal hydrolase CYLD isoform X1 [K08601; EC 3.4.19.12]
  Tab2 (137918721): (RefSeq) uncharacterized protein Tab2 isoform X1 [K04404]
  slpr (137929509): (RefSeq) mitogen-activated protein kinase kinase kinase 11 [K04417; EC 2.7.11.25]
  Tak1 (137918615): mitogen-activated protein kinase kinase kinase 7-like isoform X1 [K04427; EC 2.7.11.25]
  alph (137919755): (RefSeq) protein phosphatase 1B [K04461; EC 3.1.3.16]
  hep (137929452): (RefSeq) dual specificity mitogen-activated protein kinase kinase 7 isoform X1 [K04431; EC 2.7.12.2]
  Mkk4 (137931973): (RefSeq) dual specificity mitogen-activated protein kinase kinase 4 [K04430; EC 2.7.12.2]
  bsk (137919069): (RefSeq) stress-activated protein kinase JNK isoform X1 [K04440; EC 2.7.11.24]
  Cka (137933099): (RefSeq) striatin-3 isoform X1 [K17608]
  Jra (137921290): (RefSeq) transcription factor JunD [K04448]
  kay (137919774): (RefSeq) transcription factor kayak isoform X1 [K09031]
  peb (137925592): (RefSeq) ras-responsive element-binding protein 1 [K20210]
  raw (137929613): (RefSeq) uncharacterized protein raw isoform X1 [K20235]
  dpp (137932593): (RefSeq) protein decapentaplegic [K04662]
  chic (137921934): (RefSeq) profilin [K05759]
  tkv (137918675): (RefSeq) bone morphogenetic protein receptor type-1B isoform X1 [K13578; EC 2.7.11.30]
  Mekk1 (137927303): (RefSeq) mitogen-activated protein kinase kinase kinase 4 [K04428; EC 2.7.11.25]
  Ask1 (137932646): (RefSeq) mitogen-activated protein kinase kinase kinase 15 isoform X1 [K04426; EC 2.7.11.25]
  lic (137932105): (RefSeq) dual specificity mitogen-activated protein kinase kinase 6 [K04432; EC 2.7.12.2]
  P38mapk (137927115): mitogen-activated protein kinase p38b-like isoform X1 [K04441; EC 2.7.11.24]
  Atf-2 (137922768): (RefSeq) uncharacterized protein Atf-2 isoform X1 [K04450]
  Duox (137933615): (RefSeq) dual oxidase [K13411; EC 1.6.3.1, 1.11.1.-]
  137924038: optomotor-blind protein-like isoform X1 [K10176]
  Mef2 (137926534): myocyte-specific enhancer factor 2-like isoform X1 [K09260]
  Sod2 (137918719): (RefSeq) superoxide dismutase [Mn], mitochondrial [K04564; EC 1.15.1.1]
